Nucleotide metabolism > pyrimidines
Hordeum vulgare, MapMan bin assignment (PLAZA 5.0)

Identifier: 6.2
Parent bin: Nucleotide metabolism
Child terms with annotated genes: Nucleotide metabolism > pyrimidines > de novo biosynthesis (12); Nucleotide metabolism > pyrimidines > salvage pathway (4); Nucleotide metabolism > pyrimidines > phosphotransfers (5); Nucleotide metabolism > pyrimidines > catabolism (9)

Nucleotide metabolism > pyrimidines > de novo biosynthesis (12):
- Horvu_MOREX_1H01G584900
- Horvu_MOREX_1H01G604100
- Horvu_MOREX_2H01G386800
- Horvu_MOREX_2H01G746600
- Horvu_MOREX_3H01G295500
- Horvu_MOREX_3H01G320300
- Horvu_MOREX_3H01G347000
- Horvu_MOREX_3H01G427300
- Horvu_MOREX_3H01G659800
- Horvu_MOREX_3H01G660600
- Horvu_MOREX_5H01G145200
- Horvu_MOREX_5H01G267700

Nucleotide metabolism > pyrimidines > salvage pathway (4):
Horvu_MOREX_5H01G446700, Horvu_MOREX_1H01G466400, Horvu_MOREX_4H01G115200, Horvu_MOREX_7H01G326000

Nucleotide metabolism > pyrimidines > phosphotransfers (5):
- Horvu_MOREX_2H01G197000
- Horvu_MOREX_3H01G689700
- Horvu_MOREX_3H01G167800
- Horvu_MOREX_2H01G034400
- Horvu_MOREX_7H01G187300

Nucleotide metabolism > pyrimidines > catabolism (9):
Horvu_MOREX_1H01G271500, Horvu_MOREX_1H01G449000, Horvu_MOREX_3H01G400500, Horvu_MOREX_3H01G481200, Horvu_MOREX_4H01G436700, Horvu_MOREX_4H01G448200, Horvu_MOREX_5H01G446100, Horvu_MOREX_5H01G543600, Horvu_MOREX_6H01G459300
